Urea cycle in Leishmania major

Class: Nitrogen metabolism. Proteins placed by automatic annotation (unreviewed entries).

Sub-pathway: L-ornithine and urea from L-arginine
Step 1 of 1: arginase (EC 3.5.3.1). Genes: LMJF_35_1480 (E9AEX1), ARG (A0A145YEM0)
  L-arginine + H2O = urea + L-ornithine [RHEA:20569]
